Glutathione metabolism in Francisella uliginis

Class: Sulfur metabolism. Proteins placed by automatic annotation (unreviewed entries).

Member: gamma-glutamyltransferase (EC 2.3.2.2); glutathione gamma-glutamate hydrolase (EC 3.4.19.13). Genes: F7310_06330 (A0A1L4BVB5)
  an N-terminal (5-L-glutamyl)-[peptide] + an alpha-amino acid = 5-L-glutamyl amino acid + an N-terminal L-alpha-aminoacyl-[peptide] [RHEA:23904]
  glutathione + H2O = L-cysteinylglycine + L-glutamate [RHEA:28807]
  an S-substituted glutathione + H2O = an S-substituted L-cysteinylglycine + L-glutamate [RHEA:59468]
